MapMan bin: Cytoskeleton organisation > actin and tubulin folding > Prefoldin co-chaperone complex > component PFD4
Species: Erigeron canadensis
Database: MapMan bin assignment (PLAZA 5.0)
Identifier: 20.3.2.4
Parent bin: Cytoskeleton organisation > actin and tubulin folding > Prefoldin co-chaperone complex

Genes assigned to this bin (1):
- ECA233G1896
